AGORA2 Lactobacillus hilgardii ATCC 8290: Peptide metabolism
Organism: Lactobacillus hilgardii ATCC 8290
18 reactions and 2 genes.
Reactions are grouped by the subsystem they have in other AGORA2 strains.

reaction | equation | compartment | EC | gene rule | PMID
Hydrolysis of L-alanyl-L-aspartate | L-alanyl-L-aspartate + H2O <-> L-alanine + L-aspartate | cytoplasm | 3.4.11.23 | 525327.3.peg.1818 or 525327.3.peg.214 | -
Hydrolysis of L-alanyl-L-glutamine | L-alanyl-L-glutamine + H2O <-> L-alanine + L-glutamine | cytoplasm | 3.4.11.23 | 525327.3.peg.1818 or 525327.3.peg.214 | -
Hydrolysis of L-alanyl-L-glutamate | L-alanyl-L-glutamate + H2O <-> L-alanine + L-glutamate | cytoplasm | 3.4.11.23 | 525327.3.peg.1818 or 525327.3.peg.214 | -
Hydrolysis of L-alanylglycine | L-alanylglycine + H2O <-> L-alanine + Glycine | cytoplasm | 3.4.11.23 | 525327.3.peg.1818 or 525327.3.peg.214 | -
Hydrolysis of L-alanyl-L-histidine | L-alanyl-L-histidine + H2O <-> L-alanine + L-histidine | cytoplasm | 3.4.11.23 | 525327.3.peg.1818 or 525327.3.peg.214 | -
Hydrolysis of L-alanyl-L-leucine | L-alanyl-L-leucine + H2O <-> L-alanine + L-leucine | cytoplasm | 3.4.11.23 | 525327.3.peg.1818 or 525327.3.peg.214 | -
Hydrolysis of L-alanyl-L-threonine | L-alanyl-L-threonine + H2O <-> L-alanine + L-threonine | cytoplasm | 3.4.11.23 | 525327.3.peg.1818 or 525327.3.peg.214 | -
Hydrolysis of L-methionyl-L-alanine | H2O + L-methionyl-L-alanine <-> L-alanine + L-methionine | cytoplasm | 3.4.11.23 | 525327.3.peg.1818 or 525327.3.peg.214 | -
Hydrolysis of Glycyl-L-methionine | Glycyl-L-methionine + H2O <-> Glycine + L-methionine | cytoplasm | 3.4.11.23 | 525327.3.peg.1818 or 525327.3.peg.214 | -
Hydrolysis of Glycyl-L-asparagine | Glycyl-L-asparagine + H2O <-> L-asparagine + Glycine | cytoplasm | 3.4.11.23 | 525327.3.peg.1818 or 525327.3.peg.214 | -
Hydrolysis of Glycyl-L-aspartate | Glycyl-L-aspartate + H2O <-> L-aspartate + Glycine | cytoplasm | 3.4.11.23 | 525327.3.peg.1818 or 525327.3.peg.214 | -
Hydrolysis of Glycyl-L-glutamine | Glycyl-L-glutamine + H2O <-> L-glutamine + Glycine | cytoplasm | 3.4.11.23 | 525327.3.peg.1818 or 525327.3.peg.214 | -
Hydrolysis of Glycyl-L-glutamate | Glycyl-L-glutamate + H2O <-> L-glutamate + Glycine | cytoplasm | 3.4.11.23 | 525327.3.peg.1818 or 525327.3.peg.214 | -
Hydrolysis of Glycylleucine | Glycylleucine + H2O <-> Glycine + L-leucine | cytoplasm | 3.4.11.2 | 525327.3.peg.1818 or 525327.3.peg.214 | -
Hydrolysis of Glycylphenylalanine | Glycylphenylalanine + H2O <-> Glycine + L-phenylalanine | cytoplasm | 3.4.11.2 | 525327.3.peg.1818 or 525327.3.peg.214 | -
Hydrolysis of Prolylglycine | Glycylproline + H2O <-> Glycine + L-proline | cytoplasm | 3.4.13.18 | 525327.3.peg.1818 or 525327.3.peg.214 | -
Hydrolysis of Glycyl-L-tyrosine | Glycyl-L-tyrosine + H2O <-> Glycine + L-tyrosine | cytoplasm | 3.4.11.23 | 525327.3.peg.1818 or 525327.3.peg.214 | -
Gly-Cys aminopeptidase | Gly-Cys + H2O -> L-cysteine + Glycine | cytoplasm | - | 525327.3.peg.1818 or 525327.3.peg.214 | -

Genes: 525327.3.peg.1818, 525327.3.peg.214